# amino sugar metabolic pathway

Organism: Rattus rattus
Source: Rat Genome Database Pathway Ontology annotations
Evidence codes: ISO sequence orthology

Those metabolic reactions involved in the synthesis, utilization and/or degradation of amino sugars. An amino sugar has an amino group substituent in place of a hydroxyl group. Amino sugars are important constituents of a variety of polysaccharides and glycoproteins.

Genes annotated directly: ISO from SMPDB (16):
- Chit1 (chitinase 1)
- Npl (N-acetylneuraminate pyruvate lyase)
- Hexa (hexosaminidase subunit alpha)
- Gnpda1 (glucosamine-6-phosphate deaminase 1)
- Cmas (cytidine monophosphate N-acetylneuraminic acid synthetase)
- Uap1 (UDP-N-acetylglucosamine pyrophosphorylase 1)
- Nanp (N-acetylneuraminic acid phosphatase)
- Pgm3 (phosphoglucomutase 3)
- Hk1 (hexokinase 1)
- Nagk (N-acetylglucosamine kinase)
- Renbp (renin binding protein)
- Gfpt1 (glutamine--fructose-6-phosphate transaminase 1)
- Nans (N-acetylneuraminate synthase)
- Gne (glucosamine (UDP-N-acetyl)-2-epimerase/N-acetylmannosamine kinase)
- Amdhd2 (amidohydrolase domain containing 2)
- Gnpnat1 (glucosamine-phosphate N-acetyltransferase 1)

Further genes annotated to more specific terms (3):
Gpi Oga Ogt

Identifier: PW:0000152
Parent terms: is a carbohydrate metabolic pathway
Child terms with annotated genes: hexosamine metabolic pathway (7)
